One subsystem of EMBL GEMs Weissella jogaejeotgali FOL01, a genome-scale metabolic model of Weissella jogaejeotgali FOL01: 67 reactions and 31 genes.
The model file names no subsystems; reactions are grouped by the subsystem or pathway that their identifiers have in BiGG, VMH, KEGG or MetaCyc, so a group may be only a fragment of its pathway.

1. 2',3'-cyclic-nucleotide phosphodiesterase (UMP) (periplasm), EC 3.1.4.16
   2',3'-Cyclic UMP + H2O → 3'-UMP + H+  (periplasm)
   Genes: WP_075268762.1

2. 3'-nucleotidase (UMP) (periplasm), EC 3.1.3.6
   3'-UMP + H2O → Phosphate + Uridine  (periplasm)
   Genes: WP_075268762.1

3. 2',3'-cyclic-nucleotide phosphodiesterase (CMP) (periplasm), EC 3.1.4.16
   2',3'-Cyclic CMP + H2O → 3'-cmp + H+  (periplasm)
   Genes: WP_075268762.1

4. 3'-nucleotidase (CMP) (periplasm), EC 3.1.3.6
   3'-cmp + H2O → Cytidine + Phosphate  (periplasm)
   Genes: WP_075268762.1

5. 2',3'-cyclic-nucleotide phosphodiesterase (AMP) (periplasm), EC 3.1.4.16
   2',3'-Cyclic AMP + H2O → 3'-AMP + H+  (periplasm)
   Genes: WP_075268762.1

6. 3'-nucleotidase (AMP) (periplasm), EC 3.1.3.6
   3'-AMP + H2O → Adenosine + Phosphate  (periplasm)
   Genes: WP_075268762.1

7. 2',3'-cyclic-nucleotide phosphodiesterase (GMP) (periplasm), EC 3.1.4.16
   2',3'-Cyclic GMP + H2O → 3'-GMP + H+  (periplasm)
   Genes: WP_075268762.1

8. 3'-nucleotidase (GMP) (periplasm), EC 3.1.3.6
   3'-GMP + H2O → Guanosine + Phosphate  (periplasm)
   Genes: WP_075268762.1

9. Adenylate kinase, EC 2.7.4.3
   AMP + ATP ⇌ 2 ADP  (cytosol)
   Genes: WP_075270302.1

10. Adentylate kinase (GTP), EC 2.7.4.4
   AMP + GTP ⇌ ADP + GDP  (cytosol)

11. Adenine phosphoribosyltransferase, EC 2.4.2.8
   Adenine + 5-Phospho-alpha-D-ribose 1-diphosphate → AMP + Diphosphate  (cytosol)
   Genes: WP_075268977.1 or WP_075269467.1

12. Cytosine deaminase, EC 3.5.4.1
   Cytosine + H+ + H2O → Ammonium + Uracil  (cytosol)
   Genes: WP_075269176.1 or WP_075270339.1

13. Deoxyuridine phosphorylase, EC 2.4.2.4
   Deoxyuridine + Phosphate ⇌ 2-Deoxy-D-ribose 1-phosphate + Uracil  (cytosol)

14. Purine-nucleoside phosphorylase (Deoxyguanosine), EC 2.4.2.4
   Deoxyguanosine + Phosphate ⇌ 2-Deoxy-D-ribose 1-phosphate + Guanine  (cytosol)

15. Guanine phosphoribosyltransferase, EC 2.4.2.8
   Guanine + 5-Phospho-alpha-D-ribose 1-diphosphate → GMP + Diphosphate  (cytosol)
   Genes: WP_075269467.1 or WP_083603381.1

16. Guanylate kinase (GMP:ATP), EC 2.7.4.8
   ATP + GMP ⇌ ADP + GDP  (cytosol)
   Genes: WP_075269017.1 or WP_075270076.1

17. 5'-nucleotidase (GMP), EC 3.1.3.5
   GMP + H2O → Guanosine + Phosphate  (cytosol)
   Genes: WP_075270129.1

18. Uracil phosphoribosyltransferase, EC 2.4.2.9
   5-Phospho-alpha-D-ribose 1-diphosphate + Uracil → Diphosphate + UMP  (cytosol)
   Genes: WP_075269301.1 or WP_075270365.1

19. 5'-nucleotidase (UMP), EC 3.1.3.5
   H2O + UMP → Phosphate + Uridine  (cytosol)
   Genes: WP_075270129.1

20. Uridine kinase  ATPUridine, EC 2.7.1.48
   ATP + Uridine → ADP + H+ + UMP  (cytosol)
   Genes: WP_075269695.1

21. UMP kinase, EC 2.7.4.4
   ATP + UMP ⇌ ADP + UDP  (cytosol)
   Genes: WP_075269481.1 or WP_075269505.1

22. Uridine kinase (GTP:Uridine), EC 2.7.1.48
   GTP + Uridine → GDP + H+ + UMP  (cytosol)
   Genes: WP_075269695.1

23. Cytidylate kinase (CMP), EC 2.7.4.25
   ATP + CMP ⇌ ADP + CDP  (cytosol)
   Genes: WP_075269505.1

24. Ribonucleoside-diphosphate reductase (CDP), EC 1.17.4.1
   CDP + Reduced thioredoxin → DCDP + H2O + Oxidized thioredoxin  (cytosol)
   Genes: WP_075269864.1 or (WP_075270052.1 and WP_075270053.1)

25. Cytidylate kinase (dCMP), EC 2.7.4.25
   ATP + DCMP ⇌ ADP + DCDP  (cytosol)
   Genes: WP_075269505.1

26. Nicotinate-nucleotide adenylyltransferase, EC 2.7.7.18
   ATP + H+ + Nicotinate D-ribonucleotide ⇌ Deamino-NAD+ + Diphosphate  (cytosol)
   Genes: WP_075270096.1

27. 5'-nucleotidase (dCMP), EC 3.1.3.89
   DCMP + H2O → Deoxycytidine + Phosphate  (cytosol)
   Genes: WP_075270129.1

28. 5'-nucleotidase (CMP), EC 3.1.3.91
   CMP + H2O → Cytidine + Phosphate  (cytosol)
   Genes: WP_075270129.1

29. ATP:cytidine 5'-phosphotransferase, EC 2.7.1.48
   ATP + Cytidine → ADP + CMP + H+  (cytosol)
   Genes: WP_075269695.1

30. Cytidine kinase (GTP), EC 2.7.1.48
   Cytidine + GTP → CMP + GDP + H+  (cytosol)
   Genes: WP_075269695.1

31. 5'-nucleotidase (AMP), EC 3.1.3.5
   AMP + H2O → Adenosine + Phosphate  (cytosol)
   Genes: WP_075270129.1

32. Adenosine kinase, EC 2.7.1.74
   Adenosine + ATP → ADP + AMP + H+  (cytosol)
   Genes: WP_075269973.1

33. Nucleoside-triphosphatase (ITP), EC 3.6.1.5
   H2O + ITP → H+ + IDP + Phosphate  (cytosol)
   Genes: WP_075269996.1

34. Nucleoside-triphosphatase (GTP), EC 3.6.5.6
   GTP + H2O → GDP + H+ + Phosphate  (cytosol)
   Genes: WP_075269996.1

35. Nucleoside-triphosphatase (CTP), EC 3.6.1.5
   CTP + H2O → CDP + H+ + Phosphate  (cytosol)
   Genes: WP_075269996.1

36. Nucleoside triphosphate pyrophosphorylase (gtp), EC 3.6.1.8
   GTP + H2O → GMP + H+ + Diphosphate  (cytosol)
   Genes: WP_075268976.1

37. Pyruvate kinase(2), EC 2.7.1.40
   H+ + Phosphoenolpyruvate + UDP → Pyruvate + UTP  (cytosol)

38. Ribonucleoside triphosphate reductase  UTP, EC 1.17.4.2
   Reduced thioredoxin + UTP → DUTP + H2O + Oxidized thioredoxin  (cytosol)
   Genes: WP_075270444.1

39. DUTP diphosphatase, EC 3.6.1.23
   DUTP + H2O → DUMP + H+ + Diphosphate  (cytosol)
   Genes: WP_075270197.1

40. 5'-nucleotidase (dUMP), EC 3.1.3.89
   DUMP + H2O → Deoxyuridine + Phosphate  (cytosol)
   Genes: WP_075270129.1

41. Deoxyuridine kinase (ATP:Deoxyuridine), EC 2.7.1.21
   ATP + Deoxyuridine → ADP + DUMP + H+  (cytosol)
   Genes: WP_075270370.1

42. Thymidylate synthase, EC 2.1.1.45
   DUMP + 5,10-Methylenetetrahydrofolate → 7,8-Dihydrofolate + DTMP  (cytosol)
   Genes: WP_075268756.1

43. DTMP kinase, EC 2.7.4.9
   ATP + DTMP ⇌ ADP + DTDP  (cytosol)
   Genes: WP_075270335.1

44. Nucleoside-diphosphate kinase (ATP:dTDP), EC 2.7.4.6
   ATP + DTDP ⇌ ADP + DTTP  (cytosol)

45. 5'-nucleotidase (dTMP), EC 3.1.3.89
   DTMP + H2O → Phosphate + Thymidine  (cytosol)
   Genes: WP_075270129.1

46. Thymidine kinase (ATP:thymidine), EC 2.7.1.21
   ATP + Thymidine → ADP + DTMP + H+  (cytosol)
   Genes: WP_075270370.1

47. Uridylate kinase (dUMP), EC 2.7.4.9
   ATP + DUMP ⇌ ADP + DUDP  (cytosol)
   Genes: WP_075269481.1 or WP_075269505.1 or WP_075270335.1

48. Ribonucleoside-diphosphate reductase (ADP), EC 1.17.4.1
   ADP + Reduced thioredoxin → DADP + H2O + Oxidized thioredoxin  (cytosol)
   Genes: WP_075269864.1

49. Deoxyadenylate kinase, EC 2.7.4.3
   ATP + DAMP ⇌ ADP + DADP  (cytosol)
   Genes: WP_075269487.1 or WP_075270302.1

50. Ribonucleoside-diphosphate reductase (GDP), EC 1.17.4.1
   GDP + Reduced thioredoxin → DGDP + H2O + Oxidized thioredoxin  (cytosol)
   Genes: WP_075269864.1 or (WP_075270052.1 and WP_075270053.1)

51. Deoxyguanylate kinase (dGMP:ATP), EC 2.7.4.8
   ATP + DGMP ⇌ ADP + DGDP  (cytosol)
   Genes: WP_075269017.1 or WP_075270076.1

52. Nucleoside-diphosphate kinase (ATP:dGDP), EC 2.7.4.6
   ATP + DGDP ⇌ ADP + DGTP  (cytosol)

53. Nucleoside triphosphate pyrophosphorylase (dgtp), EC 3.6.1.19
   DGTP + H2O → DGMP + H+ + Diphosphate  (cytosol)
   Genes: WP_075268976.1

54. 5'-nucleotidase (dGMP), EC 3.1.3.89
   DGMP + H2O → Deoxyguanosine + Phosphate  (cytosol)
   Genes: WP_075270129.1

55. Ribonucleoside-diphosphate reductase (UDP), EC 1.17.4.1
   Reduced thioredoxin + UDP → DUDP + H2O + Oxidized thioredoxin  (cytosol)
   Genes: WP_075269864.1

56. Ribonucleoside triphosphate reductase  ATP, EC 1.17.4.2
   ATP + Reduced thioredoxin → DATP + H2O + Oxidized thioredoxin  (cytosol)
   Genes: WP_075270444.1

57. Nucleoside triphosphate pyrophosphorylase (datp), EC 3.6.1.19
   DATP + H2O → DAMP + H+ + Diphosphate  (cytosol)
   Genes: WP_083603433.1

58. 5'-nucleotidase (dAMP), EC 3.1.3.89
   DAMP + H2O → Deoxyadenosine + Phosphate  (cytosol)
   Genes: WP_075270129.1

59. Ribonucleoside triphosphate reductase  GTP, EC 1.17.4.2
   GTP + Reduced thioredoxin → DGTP + H2O + Oxidized thioredoxin  (cytosol)
   Genes: WP_075270444.1

60. Ribonucleoside triphosphate reductase  CTP, EC 1.17.4.2
   CTP + Reduced thioredoxin → DCTP + H2O + Oxidized thioredoxin  (cytosol)
   Genes: WP_075270444.1

61. Hypoxanthine phosphoribosyltransferase (Hypoxanthine), EC 2.4.2.8
   Hypoxanthine + 5-Phospho-alpha-D-ribose 1-diphosphate → IMP + Diphosphate  (cytosol)
   Genes: WP_083603381.1

62. 5'-nucleotidase (IMP), EC 3.1.3.5
   H2O + IMP → Inosine + Phosphate  (cytosol)
   Genes: WP_075270129.1

63. Inosine hydrolase, EC 3.2.2.8
   H2O + Inosine → Hypoxanthine + D-Ribose  (cytosol)
   Genes: WP_075270247.1

64. 5'-nucleotidase (XMP), EC 3.1.3.5
   H2O + Xanthosine 5'-phosphate → Phosphate + Xanthosine  (cytosol)
   Genes: WP_075270129.1

65. Xanthosine hydrolase, EC 3.2.2.1
   H2O + Xanthosine → D-Ribose + Xanthine  (cytosol)
   Genes: WP_075270247.1

66. Xanthine dehydrogenase, EC 1.17.1.4
   H2O + NAD+ + Xanthine → H+ + NADH + Urate  (cytosol)

67. Xanthine phosphoribosyltransferase, EC 2.4.2.8
   5-Phospho-alpha-D-ribose 1-diphosphate + Xanthine → Diphosphate + Xanthosine 5'-phosphate  (cytosol)
   Genes: WP_075268901.1

Genes: WP_075268762.1, WP_075270302.1, WP_075269973.1, WP_075268977.1, WP_075269467.1, WP_075269176.1, WP_075270339.1, WP_075269695.1, WP_075269505.1, WP_075269487.1, WP_075269017.1, WP_075270076.1, WP_075270335.1, WP_075270370.1, WP_075270197.1, WP_083603381.1, WP_075270247.1, WP_075270096.1, WP_075270129.1, WP_075269996.1, WP_075268976.1, WP_083603433.1, WP_075269864.1, WP_075270052.1, WP_075270053.1, WP_075270444.1, WP_075268756.1, WP_075269481.1, WP_075269301.1, WP_075270365.1, WP_075268901.1

Subsystem: Nucleotide Salvage Pathway